Transport in Massiliomicrobiota timonensis An13
Subsystem of EMBL GEMs Massiliomicrobiota timonensis An13, a genome-scale metabolic model of Massiliomicrobiota timonensis An13. It holds 60 reactions and 54 genes.
The model file names no subsystems; reactions are grouped by the subsystem or pathway that their identifiers have in BiGG, VMH, KEGG or MetaCyc, so a group may be only a fragment of its pathway.

reaction | equation | compartment | EC | gene rule | PMID
2HXMPt6: 2  hydroxymethyl phenol transport inout via proton symport | H+ [extracellular space] + 2 Hydroxymethyl phenol [extracellular space] <-> H+ [cytosol] + 2 Hydroxymethyl phenol [cytosol] | several | - | - | -
2PGLYCt6: 2 Phosphoglycolate transport inout via proton symport | H+ [extracellular space] + 2-Phosphoglycolate [extracellular space] <-> 2-Phosphoglycolate [cytosol] + H+ [cytosol] | several | - | - | -
ALAabc: L-alanine transport via ABC system | ATP [cytosol] + H2O [cytosol] + L-Alanine [extracellular space] -> ADP [cytosol] + L-Alanine [cytosol] + H+ [cytosol] + Phosphate [cytosol] | several | - | WP_087296651.1 and WP_087296653.1 and WP_087357550.1 and WP_087357551.1 and WP_087357552.1 | -
ARBTpts: Arbutin transport via PEPPyr PTS | Phosphoenolpyruvate [cytosol] + Arbutin [extracellular space] -> Arbutin 6-phosphate [cytosol] + Pyruvate [cytosol] | several | - | - | -
CA2abc1: Calcium efflux  via ABC system | ATP [cytosol] + Calcium [cytosol] + H2O [cytosol] -> ADP [cytosol] + H+ [cytosol] + Phosphate [cytosol] + Calcium [extracellular space] | several | 3.6.3, 3.6.3.8 | WP_087359331.1 | -
CD2abc1: Cadmium transport out via ABC system | ATP [cytosol] + Cadmium [cytosol] + H2O [cytosol] -> ADP [cytosol] + H+ [cytosol] + Phosphate [cytosol] + Cadmium [extracellular space] | several | 3.6.3.46 | WP_087358150.1 | -
CELLBpts_1: Cellobiose transport via PEP:Pyr PTS | Phosphoenolpyruvate [cytosol] + Cellobiose [extracellular space] -> Pyruvate [periplasm] + 6pgg c [cytosol] | several | - | WP_087244016.1 | -
COAt | CoA [extracellular space] <-> CoA [cytosol] | several | - | - | -
Cut1: Copper export via ATPase | ATP [cytosol] + Cu2+ [cytosol] + H2O [cytosol] -> ADP [cytosol] + H+ [cytosol] + Phosphate [cytosol] + Cu2+ [extracellular space] | several | 3.6.3.4 | WP_087358511.1 | -
DDCAt2pp: Dodecanoate transport via proton symport | Dodecanoate (n-C12:0) [periplasm] + H+ [periplasm] -> Dodecanoate (n-C12:0) [cytosol] + H+ [cytosol] | several | - | - | -
DEXTRINt2: Dextrin transport in via proton symport | H+ [extracellular space] + Dextrin [extracellular space] -> H+ [cytosol] + Dextrin [cytosol] | several | - | - | -
DIPEPabc15: Dipeptide transport via ABC system  cgly | ATP [cytosol] + H2O [cytosol] + Cys-Gly [extracellular space] -> ADP [cytosol] + Cys-Gly [cytosol] + H+ [cytosol] + Phosphate [cytosol] | several | - | WP_087244504.1 and WP_087357737.1 and WP_087357738.1 and WP_087357739.1 | -
FE2abc: Iron (II) transport via ABC system | ATP [cytosol] + H2O [cytosol] + Fe2+ [extracellular space] -> ADP [cytosol] + Fe2+ [cytosol] + H+ [cytosol] + Phosphate [cytosol] | several | - | WP_087357428.1 or WP_087358916.1 or (WP_087357024.1 and WP_087357025.1) | -
FE3t: Ferric iron uptake, plasma membrane | Fe3+ [extracellular space] -> Fe3+ [cytosol] | several | - | - | -
FOLt: Folate transport via proton simport | H+ [extracellular space] + Folate [extracellular space] <-> H+ [cytosol] + Folate [cytosol] | several | - | - | -
FRUpts: D-fructose transport via PEP:Pyr PTS | Phosphoenolpyruvate [cytosol] + D-Fructose [extracellular space] -> D-Fructose 1-phosphate [cytosol] + Pyruvate [cytosol] | several | - | WP_087356873.1 or (WP_087356873.1 and WP_087357145.1 and WP_087357589.1) | -
FRUt3: D-fructose transport in via proton symport (periplasm) | D-Fructose [periplasm] + H+ [periplasm] -> D-Fructose [cytosol] + H+ [cytosol] | several | - | - | -
FUMt2r: Fumarate reversible transport via symport | Fumarate [extracellular space] + H+ [extracellular space] <-> Fumarate [cytosol] + H+ [cytosol] | several | - | - | -
GALTpts: Galactitol transport via PEP:Pyr PTS | Phosphoenolpyruvate [cytosol] + Galactitol [extracellular space] -> Galactitol 1-phosphate [cytosol] + Pyruvate [cytosol] | several | - | - | -
GLCpts: D-glucose transport via PEP:Pyr PTS | Phosphoenolpyruvate [cytosol] + D-Glucose [extracellular space] -> D-Glucose 6-phosphate [cytosol] + Pyruvate [cytosol] | several | - | WP_087357145.1 and WP_087357589.1 and WP_087358958.1 | -
GLCURt2r: D-glucuronate transport via proton symport, reversible | D-Glucuronate [extracellular space] + H+ [extracellular space] <-> D-Glucuronate [cytosol] + H+ [cytosol] | several | - | - | -
GLUabc: L-glutamate transport via ABC system | ATP [cytosol] + H2O [cytosol] + L-Glutamate [extracellular space] -> ADP [cytosol] + L-Glutamate [cytosol] + H+ [cytosol] + Phosphate [cytosol] | several | 3.6.3.21 | WP_087358142.1 and WP_087358143.1 | -
GLUt2r: L glutamate transport via proton symport  reversible | L-Glutamate [extracellular space] + H+ [extracellular space] <-> L-Glutamate [cytosol] + H+ [cytosol] | several | - | WP_087356849.1 | -
GLUCAN2abc: Glucan transport via ATP transporter | ATP [cytosol] + H2O [cytosol] + Beta-1,3/1,4-glucan (Barley, n=6, Glc beta1->3,4 Glc) [extracellular space] -> ADP [cytosol] + H+ [cytosol] + Phosphate [cytosol] + Beta-1,3/1,4-glucan (Barley, n=6, Glc beta1->3,4 Glc) [cytosol] | several | - | - | -
GLUCANabc: Glucan transport via ATP transporter | ATP [cytosol] + H2O [cytosol] + Beta-1,3/1,4-glucan (Barley, n=4, Glc beta1->3,4 Glc) [extracellular space] -> ADP [cytosol] + H+ [cytosol] + Phosphate [cytosol] + Beta-1,3/1,4-glucan (Barley, n=4, Glc beta1->3,4 Glc) [cytosol] | several | - | - | -
GLYBt2r: Glycine betaine transport via proton symport, reversible | Glycine betaine [extracellular space] + H+ [extracellular space] <-> Glycine betaine [cytosol] + H+ [cytosol] | several | - | - | -
HDCAt2pp: Hexadecanoate transport via proton symport | H+ [periplasm] + Hexadecanoate (n-C16:0) [periplasm] -> H+ [cytosol] + Hexadecanoate (n-C16:0) [cytosol] | several | - | - | -
HPACt2r: Ydroxyphenylacetate transport in via proton symporter | H+ [extracellular space] + 4-Hydroxyphenylacetate [extracellular space] <-> H+ [cytosol] + 4-Hydroxyphenylacetate [cytosol] | several | - | - | -
HQNt6: Hydroquinone transport inout via proton symport | H+ [extracellular space] + Hydroquinone [extracellular space] <-> H+ [cytosol] + Hydroquinone [cytosol] | several | - | - | -
ID3ACALDt: Indoleacetaldehyde transport  extracellular | Indole 3 acetaldehyde [cytosol] <-> Indole 3 acetaldehyde [extracellular space] | several | - | - | -
ILEabc: L-isoleucine transport via ABC system | ATP [cytosol] + H2O [cytosol] + L-Isoleucine [extracellular space] -> ADP [cytosol] + H+ [cytosol] + L-Isoleucine [cytosol] + Phosphate [cytosol] | several | - | WP_087296651.1 and WP_087296653.1 and WP_087357550.1 and WP_087357551.1 and WP_087357552.1 | -
ILEt2r: L isoleucine reversible transport via proton symport | H+ [extracellular space] + L-Isoleucine [extracellular space] <-> H+ [cytosol] + L-Isoleucine [cytosol] | several | - | WP_087357328.1 and WP_087357329.1 | -
Kabc: Potassium ABC transporter | ATP [cytosol] + H2O [cytosol] + Potassium [extracellular space] -> ADP [cytosol] + H+ [cytosol] + Potassium [cytosol] + Phosphate [cytosol] | several | 3.6.3.12 | WP_087243681.1 and WP_087357075.1 and WP_087357076.1 | -
LEUabc: L-leucine transport via ABC system | ATP [cytosol] + H2O [cytosol] + L-Leucine [extracellular space] -> ADP [cytosol] + H+ [cytosol] + L-Leucine [cytosol] + Phosphate [cytosol] | several | - | WP_087296651.1 and WP_087296653.1 and WP_087357550.1 and WP_087357551.1 and WP_087357552.1 | -
LEUt2r: L leucine reversible transport via proton symport | H+ [extracellular space] + L-Leucine [extracellular space] <-> H+ [cytosol] + L-Leucine [cytosol] | several | - | WP_087357328.1 and WP_087357329.1 | -
LMN2abc: Laminoribiose transport via ABC-transporter | ATP [cytosol] + H2O [cytosol] + Laminaribiose [extracellular space] -> ADP [cytosol] + H+ [cytosol] + Phosphate [cytosol] + Laminaribiose [cytosol] | several | - | - | -
METabc: L-methionine transport via ABC system | ATP [cytosol] + H2O [cytosol] + L-Methionine [extracellular space] -> ADP [cytosol] + H+ [cytosol] + L-Methionine [cytosol] + Phosphate [cytosol] | several | - | WP_087357196.1 and WP_087357197.1 and WP_087357198.1 | -
MG2abc: Magnesium transport via ABC system | ATP [cytosol] + H2O [cytosol] + Magnesium [extracellular space] -> ADP [cytosol] + H+ [cytosol] + Magnesium [cytosol] + Phosphate [cytosol] | several | 3.6.3.2 | WP_087358893.1 or WP_087359785.1 | -
MGt5: Magnesium transport in/out via permease (no H+) | Magnesium [extracellular space] -> Magnesium [cytosol] | several | - | WP_087357693.1 | -
NO2t2r: Nitrite transport in via proton symport, reversible | H+ [extracellular space] + Nitrite [extracellular space] <-> H+ [cytosol] + Nitrite [cytosol] | several | - | WP_087357783.1 | -
NO3t2: Nitrate transport in via proton symport | H+ [extracellular space] + Nitrate [extracellular space] -> H+ [cytosol] + Nitrate [cytosol] | several | - | - | -
OAO5t3pp: O-antigen unit (O5) translocase | H+ [periplasm] + Undecaprenyl diphosphate galactose-rhamnose-mannose-abequose-acetyl [cytosol] -> H+ [cytosol] + Undecaprenyl diphosphate galactose-rhamnose-mannose-abequose-acetyl [periplasm] | several | - | - | -
OAO5t3ex: O-antigen unit (O5) translocase | Undecaprenyl diphosphate galactose-rhamnose-mannose-abequose-acetyl [periplasm] -> Undecaprenyl diphosphate galactose-rhamnose-mannose-abequose-acetyl [extracellular space] | several | - | - | -
OCDCAt2pp: Octadecanoate transport via proton symport | H+ [periplasm] + Octadecanoate (n-C18:0) [periplasm] -> H+ [cytosol] + Octadecanoate (n-C18:0) [cytosol] | several | - | - | -
OCDCEAt2pp: Octadecenoate transport via proton symport | H+ [periplasm] + Octadecenoate (n-C18:1) [periplasm] -> H+ [cytosol] + Octadecenoate (n-C18:1) [cytosol] | several | - | - | -
PIabc: Phosphate transport via ABC system | ATP [cytosol] + H2O [cytosol] + Phosphate [extracellular space] -> ADP [cytosol] + H+ [cytosol] + 2 Phosphate [cytosol] | several | 3.6.3.27 | WP_087360214.1 or (WP_087360205.1 and WP_087360208.1 and WP_087360211.1 and WP_087360214.1) | -
PIt7: Phosphate transport in/out via three Na+ symporter | 3 Sodium [extracellular space] + Phosphate [extracellular space] -> 3 Sodium [cytosol] + Phosphate [cytosol] | several | - | WP_087358256.1 | -
RAFFINt2: Raffinose transport in via proton symport | H+ [extracellular space] + Raffinose [extracellular space] -> H+ [cytosol] + Raffinose [cytosol] | several | - | - | -
RIBFLVt2: Riboflavin transport in via proton symport | H+ [extracellular space] + Riboflavin [extracellular space] -> H+ [cytosol] + Riboflavin [cytosol] | several | - | WP_087357233.1 | -
RNF: Ferredoxin:NAD oxidoreductase ( 2 protons traslocation) | 3 H+ [cytosol] + NAD+ [cytosol] + Ferredoxin (reduced form 4:2) [cytosol] -> NADH [cytosol] + 2 H+ [extracellular space] + Ferredoxin (oxidized form 4:2) [cytosol] | several | - | WP_087357402.1 and WP_087357403.1 and WP_087357404.1 and WP_087357405.1 and WP_087357406.1 and WP_087360586.1 | -
SO4t2: Sulfate transport in via proton symport | H+ [extracellular space] + Sulfate [extracellular space] -> H+ [cytosol] + Sulfate [cytosol] | several | - | - | -
St: Sulfur diffusion | Sulfur [extracellular space] <-> Sulfur [cytosol] | several | - | none (spontaneous) | -
SUCpts: Sucrose transport via PEP:Pyr PTS | Phosphoenolpyruvate [cytosol] + Sucrose [extracellular space] -> Pyruvate [cytosol] + Sucrose 6-phosphate [cytosol] | several | - | - | -
TREpts: Trehalose transport via PEP:Pyr PTS | Phosphoenolpyruvate [cytosol] + Trehalose [extracellular space] -> Pyruvate [cytosol] + Alpha,alpha'-Trehalose 6-phosphate [cytosol] | several | 2.7.1.69 | - | -
TTDCAt2pp: Tetradecanoate transport via proton symport | H+ [periplasm] + Tetradecanoate (n-C14:0) [periplasm] -> H+ [cytosol] + Tetradecanoate (n-C14:0) [cytosol] | several | - | - | -
VALabc: L-valine transport via ABC system | ATP [cytosol] + H2O [cytosol] + L-Valine [extracellular space] -> ADP [cytosol] + H+ [cytosol] + Phosphate [cytosol] + L-Valine [cytosol] | several | - | WP_087296651.1 and WP_087296653.1 and WP_087357550.1 and WP_087357551.1 and WP_087357552.1 | -
VALt2r: L valine reversible transport via proton symport | H+ [extracellular space] + L-Valine [extracellular space] <-> H+ [cytosol] + L-Valine [cytosol] | several | - | WP_087357328.1 and WP_087357329.1 | -
XANt2: Xanthine transport in via proton symport | H+ [extracellular space] + Xanthine [extracellular space] -> H+ [cytosol] + Xanthine [cytosol] | several | - | WP_087357102.1 | -
COabc: Cobalt transport via ABC system | ATP [cytosol] + H2O [cytosol] + Co2+ [extracellular space] -> ADP [cytosol] + Co2+ [cytosol] + H+ [cytosol] + Phosphate [cytosol] | several | - | (WP_087358114.1 and WP_087358115.1) or (WP_087357976.1 and WP_087357977.1 and WP_087357978.1) | -
COBALTt5: Cobalt (Co+2) transport via diffusion (extracellular to cytoplasm) | Co2+ [cytosol] <-> Co2+ [extracellular space] | several | - | - | -